A KEGG organism pathway
Organism: Cyanothece sp. PCC 7425 (Prokaryotes > Bacteria > Cyanobacteriota > Cyanothece)
Projected from a reference pathway through KEGG orthologs, so not all of it need apply to this organism.

[Interactions and regulation (reference wiring, genes placed by orthology)]
Cyan7425_1522 [acrA] group (Cyan7425_1522 [acrA], Cyan7425_2046 [acrA], Cyan7425_4563 [acrA], Cyan7425_4993 [acrA]) binds Cyan7425_1523 [acrB] group (Cyan7425_1523 [acrB], Cyan7425_2047 [acrB], Cyan7425_2979 [acrB], Cyan7425_4992 [acrB]).
Cyan7425_0989 [lpxA]/Cyan7425_4500 [lpxA] activates KDO2-lipid A.

[Genes]
Cyan7425_0724: N-acetylmuramoyl-L-alanine amidase [K01448; EC 3.5.1.28]
Cyan7425_1825: cell wall hydrolase/autolysin [K01448; EC 3.5.1.28]
Cyan7425_4727: N-acetylmuramoyl-L-alanine amidase [K01448; EC 3.5.1.28]
Cyan7425_4344: 2-alkenal reductase [K04771; EC 3.4.21.107]
Cyan7425_1522: efflux transporter, RND family, MFP subunit [K03585]
Cyan7425_2046: efflux transporter, RND family, MFP subunit [K03585]
Cyan7425_4563: efflux transporter, RND family, MFP subunit [K03585]
Cyan7425_4993: efflux transporter, RND family, MFP subunit [K03585]
Cyan7425_1523: transporter, hydrophobe/amphiphile efflux-1 (HAE1) family [K18138]
Cyan7425_2047: acriflavin resistance protein [K18138]
Cyan7425_2979: acriflavin resistance protein [K18138]
Cyan7425_4992: transporter, hydrophobe/amphiphile efflux-1 (HAE1) family [K18138]
Cyan7425_0989: acyl-(acyl-carrier-protein)--UDP-N-acetylglucosamine O-acyltransferase [K00677; EC 2.3.1.129]
Cyan7425_4500: acyl-(acyl-carrier-protein)--UDP-N-acetylglucosamine O-acyltransferase [K00677; EC 2.3.1.129]

Name of this pathway: Cationic antimicrobial peptide (CAMP) resistance - Cyanothece sp. PCC 7425
KEGG pathway cyn01503
Class: Human Diseases > Drug resistance: antimicrobial
